# Quorum sensing - Borrelia sp. HM
KEGG pathway boq02024
Organism: Borrelia sp. HM (Prokaryotes > Bacteria > Spirochaetota > Borrelia)
Projected from a reference pathway through KEGG orthologs, so not all of it need apply to this organism.
Class: Cellular Processes > Cellular community - prokaryotes

Quorum sensing (QS) is a regulatory system that allows bacteria to share information about cell density and adjust gene expression accordingly. All QS bacteria produce and release chemical signal molecules called autoinducers (AIs) that increase in concentration as a function of cell density. The most commonly studied AIs belong to one of the following three categories: acylated homoserine lactones, also referred to as AI-1, used by Gram-negative bacteria; peptide signals, used by Gram-positive bacteria; and AI-2, used by both Gram-negative and Gram-positive bacteria. QS can be divided into at least 4 steps: production of AIs by the bacterial cell; release of AIs, either actively or passively, into the surrounding environment; recognition of AIs by specific receptors; and leading to changes in gene regulation once they exceed a threshold concentration. The processes controlled by QS include virulence, competence, conjugation, antibiotic production, motility, sporulation, and biofilm formation.

## Interactions and regulation (reference wiring, genes placed by orthology)
- luxS is linked to R-THMF (relation type not given).

## Genes
- luxS (BKFM_00375): S-ribosylhomocysteine lyase [K07173; EC 4.4.1.21]
- BKFM_00143: Long-chain-fatty-acid--CoA ligase FadD15 [K01897; EC 6.2.1.3]
- BKFM_00588: Long-chain-fatty-acid--CoA ligase FadD15 [K01897; EC 6.2.1.3]
- oppA_1 (BKFM_00330): Periplasmic oligopeptide-binding protein [K15580]
- oppA_2 (BKFM_00331): Periplasmic oligopeptide-binding protein [K15580]
- oppB (BKFM_00332): Oligopeptide transport system permease protein OppB [K15581]
- oppC (BKFM_00333): Oligopeptide transport system permease protein OppC [K15582]
- oppD (BKFM_00334): Oligopeptide transport ATP-binding protein OppD [K15583]
- oppF (BKFM_00335): Oligopeptide transport ATP-binding protein OppF [K10823]
- dppB (BKFM_00750): ABC transporter permease [K02033]
- yejE (BKFM_00749): ABC transporter permease subunit [K02034]
- yidC (BKFM_00440): Membrane protein insertase YidC [K03217]
- secE (BKFM_00391): Protein translocase subunit SecE [K03073]
- BKFM_00060: hypothetical protein [K03075]
- secY (BKFM_00500): Protein translocase subunit SecY [K03076]
- yajC (BKFM_00650): preprotein translocase subunit YajC [K03210]
- secA (BKFM_00156): Protein translocase subunit SecA [K03070; EC 7.4.2.8]
- ftsY (BKFM_00082): Signal recognition particle receptor FtsY [K03110]
- ffh (BKFM_00693): Signal recognition particle protein [K03106; EC 3.6.5.4]
